Citrate cycle (TCA cycle) in Corynebacterium sanguinis
Subsystem of 570374.3 (emmamglass/ProbioticsAndWomensHealth), a genome-scale metabolic model of Corynebacterium sanguinis. It holds 12 reactions and 14 genes.
The model file names no subsystems; reactions are grouped by the subsystem or pathway that their identifiers have in BiGG, VMH, KEGG or MetaCyc, so a group may be only a fragment of its pathway.
Gene identifiers with a prefix, such as csan:E3227_01790, appear to be sequence matches in KEGG and can belong to other species.

- ATP + Pyruvate + H2CO3 → ADP + Phosphate + Oxaloacetate + H+ in the cytosol. Pyruvic Carboxylase (EC 6.4.1.1), encoded by csan:E3227_01790.
- NAD + L-Malate ⇌ NADH + Oxaloacetate + H+ in the cytosol. Malate Dehydrogenase (Nad) (EC 1.1.1.299, 1.1.1.37), encoded by csan:E3227_06515.
- H2O + Acetyl-CoA + Oxaloacetate → CoA + H+ + Citrate in the cytosol. Citrate Synthase (EC 2.3.3.1, 2.3.3.16, 2.3.3.3), encoded by csan:E3227_00890.
- Citrate ⇌ H2O + cis-Aconitate in the cytosol. Aconitate Hydratase (EC 4.2.1.3, 4.2.1.4), encoded by csan:E3227_09220.
- cis-Aconitate + H2O ⇌ Isocitrate in the cytosol. Aconitate Hydratase, Cytoplasmic, Putative / Citrate Hydro-Lyase/Aconitase, Putative (EC 4.2.1.3), encoded by csan:E3227_09220.
- NADP + Isocitrate ⇌ NADPH + H+ + Oxalosuccinate in the cytosol. Isocitrate:Nadp+ Oxidoreductase (EC 1.1.1.42), encoded by csan:E3227_01900.
- Oxalosuccinate + H+ → CO2 + 2-Oxoglutarate in the cytosol. IDH (ambiguous) (EC 1.1.1.42, 4.1.1.-), encoded by csan:E3227_01900.
- TPP + 2-Oxoglutarate + H+ → 3-Carboxy-1-hydroxypropyl-ThPP + CO2 in the cytosol. 2-Oxoglutarate Dehydrogenase E1 Component, Putative / Oxoglutarate Decarboxylase, Putative / Alpha-Ketoglutaric Dehydrogenase, Putative (EC 1.2.4.2), encoded by cgl:NCgl1084.
- Enzyme N6-(lipoyl)lysine + 3-Carboxy-1-hydroxypropyl-ThPP ⇌ S-Succinyldihydrolipoamide-E + TPP in the cytosol. 2-oxoglutarate dehydrogenase E1 component, putative / oxoglutarate decarboxylase, putative / alpha-ketoglutaric dehydrogenase, putative (EC 1.2.4.2), encoded by cgl:NCgl1084.
- Dihydrolipoamide-E + Succinyl-CoA ⇌ S-Succinyldihydrolipoamide-E + CoA in the cytosol. 2-oxoacid dehydrogenase family protein (EC 2.3.1.61), encoded by csan:E3227_07385.
- Succinate + Q ⇌ QH2 + Fumarate in the cytosol. Complex_II (EC 1.3.5.1), encoded by csan:E3227_02920 or csan:E3227_02925 or csan:E3227_02930 or vma:VAB18032_00360 or caba:SBC2_75270 or amt:Amet_1348.
- L-Malate ⇌ H2O + Fumarate in the cytosol. Fumarate Hydratase (EC 4.2.1.2), encoded by csan:E3227_11345.

Genes: csan:E3227_01790, cgl:NCgl1084, csan:E3227_02920, csan:E3227_02925, csan:E3227_02930, vma:VAB18032_00360, caba:SBC2_75270, amt:Amet_1348, csan:E3227_09220, csan:E3227_11345, csan:E3227_07385, csan:E3227_06515, csan:E3227_00890, csan:E3227_01900